One subsystem of AGORA2 Staphylococcus pettenkoferi VCU012, a genome-scale metabolic model of Staphylococcus pettenkoferi VCU012, version 2.01: 10 reactions and 10 genes.

1. glutamate-1-semialdehyde aminotransferase, EC 5.4.3.8
   L-Glutamate 1-semialdehyde <=> 5-Amino-4-oxopentanoate  (cytosol)
   Genes: g.28242.CDS.437 or g.28242.CDS.2211
   MetaNetX MNXR2422

2. Porphobilinogen Synthase, EC 4.2.1.24
   2 5-Amino-4-oxopentanoate => 2 H2O + H+ + Porphobilinogen  (cytosol)
   Genes: g.28242.CDS.733
   Rhea 24067; KEGG R00036; MetaNetX MNXR103095

3. Hydroxymethylbilane Synthase, EC 2.5.1.61, 4.3.1.8
   H2O + 4 Porphobilinogen => Hydroxymethylbilane + 4 Ammonium  (cytosol)
   Genes: g.28242.CDS.538
   Rhea 13188; KEGG R00084; MetaNetX MNXR100658

4. Uroporphyrinogen-Iii Synthase, EC 4.2.1.75
   Hydroxymethylbilane => H2O + Uroporphyrinogen III  (cytosol)
   Genes: g.28242.CDS.238
   KEGG R03165; MetaNetX MNXR105139

5. Uroporphyrinogen Decarboxylase (Uroporphyrinogen Iii), EC 4.1.1.37
   4 H+ + Uroporphyrinogen III => 4 CO2 + Coproporphyrinogen III  (cytosol)
   Genes: g.28242.CDS.1384
   KEGG R03197; MetaNetX MNXR105140

6. Coproporphyrinogen Oxidase (O2 Required), EC 1.3.3.3
   Coproporphyrinogen III + 2 H+ + O2 => 2 CO2 + 2 H2O + Protoporphyrinogen IX  (cytosol)
   Genes: g.28242.CDS.874
   Rhea 18260; KEGG R03220; MetaNetX MNXR96880

7. protoporphyrin hydrolase, EC 1.3.3.4
   3 O2 + 2 Protoporphyrinogen IX => 6 H2O + 2 Protoporphyrin  (cytosol)
   Genes: g.28242.CDS.1422
   MetaNetX MNXR69777

8. Ferrochelatase, Cytosol
   Fe2+ + Protoporphyrin => 2 H+ + Protoheme  (cytosol)
   Genes: g.28242.CDS.1010
   MetaNetX MNXR70157

9. Heme O synthase, EC 2.5.1.-
   Farnesyl diphosphate + H2O + Protoheme => Heme O + Diphosphate  (cytosol)
   Genes: g.28242.CDS.2191
   MetaNetX MNXR83103

10. uroporphyrinogen decarboxylase (uroporphyrinogen I), EC 4.1.1.37
   UroporphyrinogenI + 4 H+ => 4 CO2 + Coproporphyrinogen I  (cytosol)
   Genes: g.28242.CDS.1384
   MetaNetX MNXR5289

Genes: g.28242.CDS.874, g.28242.CDS.1010, g.28242.CDS.437, g.28242.CDS.2211, g.28242.CDS.2191, g.28242.CDS.538, g.28242.CDS.733, g.28242.CDS.1422, g.28242.CDS.238, g.28242.CDS.1384

Subsystem: Heme synthesis